# Pyruvate metabolism - Crassaminicella profunda
KEGG pathway cprf00620
Organism: Crassaminicella profunda (Prokaryotes > Bacteria > Clostridia > Crassaminicella)
Derived from the reference map by orthology, which does not show that the pathway is active here.
Class: Metabolism > Carbohydrate metabolism

Phosphate acetyltransferase-acetate kinase pathway, acetyl-CoA => acetate (module M00579, complete in this genome):
1. Acetyl-CoA <=> Acetyl phosphate. Acetyl-CoA + Orthophosphate <=> CoA + Acetyl phosphate (R00230, EC 2.3.1.8). Catalysed by putative phosphotransacetylase: K7H06_09945, K7H06_13915.
2. Acetyl phosphate <=> Acetate. ATP + Acetate <=> ADP + Acetyl phosphate (R00315, EC 2.7.2.1). Catalysed by acetate kinase: K7H06_09375.

Further reactions:
Pyruvate <=> Acetyl-CoA. 2 Reduced ferredoxin + Acetyl-CoA + CO2 + 2 H+ <=> 2 Oxidized ferredoxin + Pyruvate + CoA (R01196, EC 1.2.7.1, 1.2.7.11). Catalysed by 2-oxoglutarate/2-oxoacid ferredoxin oxidoreductase subunit alpha: K7H06_08185, K7H06_00830; 2-oxoglutarate/2-oxoacid ferredoxin oxidoreductase subunit beta: K7H06_08190, K7H06_00835; pyruvate-ferredoxin/flavodoxin oxidoreductase: nifJ (K7H06_17750), nifJ (K7H06_18825).
Pyruvate <=> Acetyl-CoA. Pyruvate + CoA + Oxidized flavodoxin <=> Acetyl-CoA + CO2 + Reduced flavodoxin (R10866, EC 1.2.8.1). Catalysed by pyruvate-ferredoxin/flavodoxin oxidoreductase: nifJ.
Pyruvate <=> Phosphoenolpyruvate. ATP + Pyruvate + Orthophosphate <=> AMP + Phosphoenolpyruvate + Diphosphate (R00206, EC 2.7.9.1). Catalysed by pyruvate, orthophosphate dikinase: ppdK (K7H06_06490).
Phosphoenolpyruvate => Pyruvate. ATP + Pyruvate <=> ADP + Phosphoenolpyruvate (R00200, EC 2.7.1.40). Catalysed by pyruvate kinase: pyk (K7H06_18745), pyk (K7H06_03260).
Acetyl-CoA + Formate <=> Pyruvate. Acetyl-CoA + Formate <=> CoA + Pyruvate (R00212, EC 2.3.1.54). Catalysed by formate C-acetyltransferase: pflB (K7H06_10245).
Acetyl-CoA => Acetoacetyl-CoA. 2 Acetyl-CoA <=> CoA + Acetoacetyl-CoA (R00238, EC 2.3.1.9). Catalysed by acetyl-CoA C-acetyltransferase: K7H06_13585, K7H06_21025.
(S)-Malate <=> Pyruvate. (S)-Malate + NAD+ <=> Pyruvate + CO2 + NADH + H+ (R00214, EC 1.1.1.38). Catalysed by malate dehydrogenase (oxaloacetate-decarboxylating): K7H06_14135, K7H06_17055.
Pyruvate => Oxaloacetate. ATP + Pyruvate + HCO3- <=> ADP + Orthophosphate + Oxaloacetate (R00344, EC 6.4.1.1). Catalysed by pyruvate carboxylase: K7H06_12780.
Acetate <=> Acetyl-CoA. Succinyl-CoA + Acetate <=> Acetyl-CoA + Succinate (R10343, EC 2.8.3.18). Catalysed by succinyl-CoA:acetate CoA-transferase: K7H06_15525, K7H06_17035.
Acetyl-CoA => Malonyl-CoA. ATP + Acetyl-CoA + HCO3- <=> ADP + Orthophosphate + Malonyl-CoA (R00742, EC 6.4.1.2). Catalysed by acetyl-CoA carboxylase, biotin carboxylase subunit: K7H06_15795; acetyl-CoA carboxylase carboxyl transferase subunit alpha: K7H06_15785; acetyl-CoA carboxylase carboxyl transferase subunit beta: accD (K7H06_15790); acetyl-CoA carboxylase biotin carboxyl carrier protein: accB (K7H06_15800).
Acetyl-CoA => alpha-Isopropylmalate. alpha-Isopropylmalate + CoA <=> Acetyl-CoA + 3-Methyl-2-oxobutanoic acid + H2O (R01213, EC 2.3.3.13). Catalysed by 2-isopropylmalate synthase: cimA (K7H06_12885), K7H06_19825.
(R)-Lactate => Pyruvate. (R)-Lactate + 2 NAD+ + 2 Reduced ferredoxin <=> Pyruvate + 2 NADH + 2 Oxidized ferredoxin (R13049, EC 1.1.1.436). Catalysed by lactate dehydrogenase (NAD+,ferredoxin) subunit LctD: K7H06_11775; lactate dehydrogenase (NAD+,ferredoxin) subunit LctC: K7H06_11780; lactate dehydrogenase (NAD+,ferredoxin) subunit LctB: K7H06_11785.
Phosphoenolpyruvate => Pyruvate. Nucleoside triphosphate + Pyruvate <=> NDP + Phosphoenolpyruvate (R02320, EC 2.7.1.40). Catalysed by pyruvate kinase: pyk.
Oxaloacetate => Pyruvate. Oxaloacetate + 2 Sodium cation <=> Pyruvate + CO2 + 2 Sodium cation (R12212, EC 7.2.4.2). Catalysed by oxaloacetate decarboxylase (Na+ extruding) subunit alpha: K7H06_01285; carboxybiotin decarboxylase: K7H06_16995.
(S)-Malate <=> Fumarate. (S)-Malate <=> Fumarate + H2O (R01082, EC 4.2.1.2). Catalysed by fumarate hydratase subunit alpha: K7H06_17065; fumarate hydratase subunit beta: K7H06_17060.
(S)-Lactate <=> (R)-Lactate (R01450, EC 5.1.2.1). Catalysed by lactate racemase: larA (K7H06_11790), larA (K7H06_04190), larA (K7H06_04260), larA (K7H06_04215).
(S)-Lactate => Pyruvate. (S)-Lactate + 2 NAD+ + 2 Reduced ferredoxin <=> Pyruvate + 2 NADH + 2 Oxidized ferredoxin (R13050, EC 1.1.1.436). Catalysed by lactate dehydrogenase (NAD+,ferredoxin) subunit LctD: K7H06_11775; lactate dehydrogenase (NAD+,ferredoxin) subunit LctC: K7H06_11780; lactate dehydrogenase (NAD+,ferredoxin) subunit LctB: K7H06_11785.
(R)-S-Lactoylglutathione => (R)-Lactate. (R)-S-Lactoylglutathione + H2O <=> Glutathione + (R)-Lactate (R01736, EC 3.1.2.6). Catalysed by hydroxyacylglutathione hydrolase: K7H06_09055, K7H06_04345.
(R)-S-Lactoylglutathione <=> Methylglyoxal. (R)-S-Lactoylglutathione <=> Glutathione + Methylglyoxal (R02530, EC 4.4.1.5). Catalysed by lactoylglutathione lyase: K7H06_16805.

Compounds on the reference map, across all species:
Pyruvate; Acetyl-CoA; Acetate; Oxaloacetate; Succinate; Formate; Thiamin diphosphate; Phosphoenolpyruvate; Malonyl-CoA; Acetaldehyde; Fumarate; (S)-Malate; (S)-Lactate; Acetyl phosphate; (R)-Lactate; Acetoacetyl-CoA; (S)-Lactaldehyde; Ethanol; Methylglyoxal; (R)-Lactaldehyde; (R)-2-Hydroxybutane-1,2,4-tricarboxylate; (R)-2-Ethylmalate; alpha-Isopropylmalate; Acetylenedicarboxylate; (R)-S-Lactoylglutathione; 2-Hydroxyethylenedicarboxylate; 2-(alpha-Hydroxyethyl)thiamine diphosphate; Acetyl adenylate; 2-Propylmalate; Enzyme N6-(lipoyl)lysine; Enzyme N6-(dihydrolipoyl)lysine; [Dihydrolipoyllysine-residue acetyltransferase] S-acetyldihydrolipoyllysine

Modules complete in this genome:
Phosphate acetyltransferase-acetate kinase pathway, acetyl-CoA => acetate (M00579)
Pyruvate oxidation, pyruvate => acetyl-CoA (M00307)

Related pathways:
Glycolysis / Gluconeogenesis; Citrate cycle (TCA cycle); Fatty acid biosynthesis; Alanine, aspartate and glutamate metabolism; Glycine, serine and threonine metabolism; Valine, leucine and isoleucine biosynthesis; Lysine biosynthesis; Glyoxylate and dicarboxylate metabolism; Propanoate metabolism; Butanoate metabolism; Nicotinate and nicotinamide metabolism
